CRISPR-Cas system in Calothrix PCC 7507

Genome GCF_000316575.1 (Cyanobacteriota); 15 of 46 orthologous groups present.

- Cas3, CRISPR-Cas type I system-associated endonuclease/helicase Cas3 (COG1203): CAL7507_RS05950 (WP_015127544.1, 711 aa), CAL7507_RS14360 (WP_015129196.1, 760 aa)
- Cmr4, CRISPR-Cas system type III CMR-effector complex subunit Cmr4, RAMP superfamily Cas7 group (COG1336): CAL7507_RS00835 (WP_015126512.1, 279 aa)
- Csm3, CRISPR-Cas system type III CSM-effector complex subunit Csm3, RAMP superfamily Cas7 group (COG1337): CAL7507_RS12930 (WP_015128921.1, 237 aa), CAL7507_RS12945 (WP_015128924.1, 286 aa), CAL7507_RS12950 (WP_015128925.1, 325 aa), CAL7507_RS12960 (WP_015128927.1, 358 aa)
- Cas2, CRISPR/Cas system-associated endoribonuclease Cas2 (COG1343): CAL7507_RS05915 (WP_015127537.1, 97 aa), CAL7507_RS12995 (WP_015128934.1, 93 aa), CAL7507_RS14335 (WP_015129191.1, 90 aa)
- Cas10, CRISPR/Cas system-associated protein Cas10, large subunit of type III CRISPR-Cas systems, contains HD superfamily nuclease domain (COG1353): CAL7507_RS00825 (WP_236556844.1, 519 aa), CAL7507_RS12925 (WP_015128920.1, 768 aa)
- Cas4, CRISPR/Cas system-associated exonuclease Cas4, RecB family (COG1468): CAL7507_RS04140 (WP_052331538.1, 274 aa), CAL7507_RS05925 (WP_015127539.1, 194 aa), CAL7507_RS14345 (WP_015129193.1, 196 aa)
- Cas1, CRISPR-Cas system-associated integrase Cas1 (COG1518): CAL7507_RS04140 (WP_052331538.1, 274 aa), CAL7507_RS05920 (WP_015127538.1, 325 aa), CAL7507_RS13000 (WP_015128935.1, 346 aa), CAL7507_RS13015 (WP_015128938.1, 673 aa), CAL7507_RS14340 (WP_015129192.1, 334 aa), CAL7507_RS32935 (WP_236556874.1, 32 aa)
- Cmr6, CRISPR/Cas system CMR subunit Cmr6, Cas7 group, RAMP superfamily (COG1604): CAL7507_RS00845 (WP_015126514.1, 536 aa)
- Cmr3, CRISPR-Cas system type III CMR-effector complex subunit Cmr3, RAMP superfamily Cas5 group (COG1769): CAL7507_RS00830 (WP_015126511.1, 330 aa)
- Csa3, CRISPR-associated protein Csa3, CARF domain (COG3415): CAL7507_RS00455 (WP_042341108.1, 167 aa), CAL7507_RS05550 (WP_015127462.1, 203 aa), CAL7507_RS06430 (WP_042341219.1, 182 aa), CAL7507_RS06520 (WP_015127654.1, 166 aa), CAL7507_RS07855 (WP_015127926.1, 200 aa), CAL7507_RS11155 (WP_042341274.1, 167 aa)
- Cas6a, CRISPR/Cas system endoribonuclease Cas6, RAMP superfamily (COG5551): CAL7507_RS05930 (WP_015127540.1, 274 aa), CAL7507_RS12975 (WP_015128930.1, 370 aa), CAL7507_RS14350 (WP_015129194.1, 273 aa)
- Cas10d, CRISPR-Cas system type I-D effector complex large subunit Cas10d/Csc3, contains HD superfamily nuclease domain (COG5930): CAL7507_RS05945 (WP_015127543.1, 973 aa), CAL7507_RS14375 (WP_015129199.1, 897 aa)
- Csc1gr5, CRISPR-Cas system type I-D effector complex subunit Csc1, RAMP superfamily Cas5 group (COG5947): CAL7507_RS05935 (WP_015127541.1, 263 aa), CAL7507_RS14365 (WP_015129197.1, 252 aa)
- Csc2gr7, CRISPR-Cas system type I-D effector complex subunit Csc2, RAMP superfamily Cas7 group (COG5948): CAL7507_RS05940 (WP_015127542.1, 334 aa), CAL7507_RS14370 (WP_015129198.1, 342 aa)
- Csx10gr5, CRISPR-Cas system type II-D effector complex subunit Csx10, RAMP superfamily Cas5 group (COG5950): CAL7507_RS12935 (WP_015128922.1, 424 aa)
Not found in this genome: Csm5 (COG1332), Cmr1 (COG1367), Csm2 (COG1421), Csx1 (COG1517), Csm4 (COG1567), Cas6 (COG1583), Cas5 (COG1688), Cas7 (COG1857), Cas3 (COG2254), Cmr5 (COG3337), Cas9 (COG3513), Cas7 (COG3649), Csm6 (COG4006), Cas4 (COG4343), Cas12a (COG5931), Cas3f (COG5932), Cas5f (COG5933), Cas6e (COG5934), Cas6f (COG5935), Cas7f (COG5936), Cas8a4 (COG5937), Cas8b1 (COG5938), Cas8b2 (COG5939), Cas8b3 (COG5940), Cas8c (COG5941), Cas8e (COG5942), Cas8f (COG5943), Cas8g1 (COG5944), Csb1gr7 (COG5945), Csb5gr5 (COG5946), Cse2gr11 (COG5949)
